Organism: Bacteroides stercoris. Proteins placed by automatic annotation (unreviewed entries).

Member: aldose 1-epimerase (EC 5.1.3.3). Genes: mro (AA415_00490, A0A108TBZ0)
  alpha-D-glucose = beta-D-glucose [RHEA:10264]

Pathway: hexose metabolism (carbohydrate metabolism) in Bacteroides stercoris.
